# Arginine and proline metabolism - Halioglobus maricola
KEGG pathway halc00330
Organism: Halioglobus maricola (Prokaryotes > Bacteria > other Gammaproteobacteria > Halioglobus)
Projected from a reference pathway through KEGG orthologs, so not all of it need apply to this organism.
Class: Metabolism > Amino acid metabolism

[Proline biosynthesis, glutamate => proline (module M00015, complete in this genome)]
1. L-Glutamate => L-Glutamyl 5-phosphate. ATP + L-Glutamate <=> ADP + L-Glutamyl 5-phosphate (R00239, EC 2.7.2.11). Catalysed by glutamate 5-kinase: EY643_16395.
2. L-Glutamyl 5-phosphate => L-Glutamate 5-semialdehyde. L-Glutamate 5-semialdehyde + Orthophosphate + NADP+ <=> L-Glutamyl 5-phosphate + NADPH + H+ (R03313, EC 1.2.1.41). Catalysed by glutamate-5-semialdehyde dehydrogenase: EY643_15450.
3. L-Glutamate 5-semialdehyde <=> (S)-1-Pyrroline-5-carboxylate. L-Glutamate 5-semialdehyde <=> (S)-1-Pyrroline-5-carboxylate + H2O (R03314). Non-enzymatic.
4. (S)-1-Pyrroline-5-carboxylate <=> L-Proline. L-Proline + NADP+ <=> (S)-1-Pyrroline-5-carboxylate + NADPH + H+ (R01251, EC 1.5.1.2). Catalysed by pyrroline-5-carboxylate reductase: EY643_19085.

[GABA biosynthesis, eukaryotes, putrescine => GABA (module M00135, complete in this genome)]
1. Putrescine => N-Acetylputrescine. Reaction R01156. No gene is listed for this step.
2. N-Acetylputrescine => N4-Acetylaminobutanal. N-Acetylputrescine + H2O + Oxygen <=> N4-Acetylaminobutanal + Ammonia + Hydrogen peroxide (R04025, EC 1.4.3.4). Catalysed by monoamine oxidase: EY643_07630.
3. N4-Acetylaminobutanal => 4-Acetamidobutanoate. N4-Acetylaminobutanal + NAD+ + H2O <=> 4-Acetamidobutanoate + NADH + H+ (R05050, EC 1.2.1.3). Catalysed by aldehyde dehydrogenase (NAD+): EY643_05570, EY643_12590.
4. 4-Acetamidobutanoate => 4-Aminobutanoate. Reaction R01987. No gene is listed for this step.

[Proline degradation, proline => glutamate (module M00970, complete in this genome)]
1. L-Proline => (S)-1-Pyrroline-5-carboxylate. L-Proline + Quinone <=> (S)-1-Pyrroline-5-carboxylate + Hydroquinone (R01253, EC 1.5.5.2). Catalysed by RHH-type transcriptional regulator, proline utilization regulon repressor / proline dehydrogenase / delta 1-pyrroline-5-carboxylate dehydrogenase: putA (EY643_07080).
2. (S)-1-Pyrroline-5-carboxylate <=> L-Glutamate 5-semialdehyde. L-Glutamate 5-semialdehyde <=> (S)-1-Pyrroline-5-carboxylate + H2O (R03314). Non-enzymatic.
3. L-Glutamate 5-semialdehyde => L-Glutamate. L-Glutamate 5-semialdehyde + NADP+ + H2O <=> L-Glutamate + NADPH + H+ (R13148, EC 1.2.1.88). Catalysed by RHH-type transcriptional regulator, proline utilization regulon repressor / proline dehydrogenase / delta 1-pyrroline-5-carboxylate dehydrogenase: putA.

[Further reactions]
gamma-L-Glutamylputrescine => gamma-Glutamyl-gamma-aminobutyraldehyde. gamma-L-Glutamylputrescine + H2O + Oxygen <=> gamma-Glutamyl-gamma-aminobutyraldehyde + Ammonia + Hydrogen peroxide (R07415, EC 1.4.3.-). Catalysed by gamma-glutamylputrescine oxidase: EY643_00600.
(S)-1-Pyrroline-5-carboxylate <=> L-Proline. L-Proline + NAD+ <=> (S)-1-Pyrroline-5-carboxylate + NADH + H+ (R01248, EC 1.5.1.2). Catalysed by pyrroline-5-carboxylate reductase: EY643_19085.
L-Ornithine => Putrescine. L-Ornithine <=> Putrescine + CO2 (R00670, EC 4.1.1.17). Catalysed by ornithine decarboxylase: EY643_08340.
4-Guanidinobutanamide => 4-Guanidinobutanoate. 4-Guanidinobutanamide + H2O <=> 4-Guanidinobutanoate + Ammonia (R03180, EC 3.5.1.4). Catalysed by amidase: EY643_01245.
Agmatine => N-Carbamoylputrescine. Agmatine + H2O <=> N-Carbamoylputrescine + Ammonia (R01416, EC 3.5.3.12). Catalysed by agmatine deiminase: aguA (EY643_19360).
N-Carbamoylputrescine => Putrescine. N-Carbamoylputrescine + H2O <=> Putrescine + CO2 + Ammonia (R01152, EC 3.5.1.53). Catalysed by N-carbamoylputrescine amidase: aguB (EY643_19355).
4-Aminobutyraldehyde => 4-Aminobutanoate. 4-Aminobutyraldehyde + NADP+ + H2O <=> 4-Aminobutanoate + NADPH + H+ (R01986, EC 1.2.1.3). Catalysed by aldehyde dehydrogenase (NAD+): EY643_05570, EY643_12590.
4-Aminobutyraldehyde => 4-Aminobutanoate. 4-Aminobutyraldehyde + NAD+ + H2O <=> 4-Aminobutanoate + NADH + H+ (R02549, EC 1.2.1.3). Catalysed by aldehyde dehydrogenase (NAD+): EY643_05570, EY643_12590.
Putrescine => N-Acetylputrescine. Acetyl-CoA + Putrescine <=> CoA + N-Acetylputrescine (R01154, EC 2.3.1.57). Catalysed by diamine N-acetyltransferase: EY643_11820.
Putrescine => 4-Aminobutyraldehyde. Putrescine + Pyruvate <=> 4-Aminobutyraldehyde + L-Alanine (R08714, EC 2.6.1.113). Catalysed by putrescine---pyruvate transaminase: EY643_17600.
N-Methylhydantoin <=> N-Carbamoylsarcosine. ATP + N-Methylhydantoin + 2 H2O <=> ADP + Orthophosphate + N-Carbamoylsarcosine (R03187, EC 3.5.2.14). Catalysed by N-methylhydantoinase A: EY643_01220; N-methylhydantoinase B: EY643_01225.
L-Glutamate 5-semialdehyde => L-Glutamate. L-Glutamate 5-semialdehyde + NAD+ + H2O <=> L-Glutamate + NADH + H+ (R00245, EC 1.2.1.88). Catalysed by RHH-type transcriptional regulator, proline utilization regulon repressor / proline dehydrogenase / delta 1-pyrroline-5-carboxylate dehydrogenase: putA.
(S)-1-Pyrroline-5-carboxylate => L-Glutamate. (S)-1-Pyrroline-5-carboxylate + NAD+ + 2 H2O <=> L-Glutamate + NADH + H+ (R00707, EC 1.2.1.88). Catalysed by RHH-type transcriptional regulator, proline utilization regulon repressor / proline dehydrogenase / delta 1-pyrroline-5-carboxylate dehydrogenase: putA.
L-1-Pyrroline-3-hydroxy-5-carboxylate => Hydroxyproline. Hydroxyproline + NAD+ <=> L-1-Pyrroline-3-hydroxy-5-carboxylate + NADH + H+ (R03291, EC 1.5.1.2). Catalysed by pyrroline-5-carboxylate reductase: EY643_19085.
L-1-Pyrroline-3-hydroxy-5-carboxylate => Hydroxyproline. Hydroxyproline + NADP+ <=> L-1-Pyrroline-3-hydroxy-5-carboxylate + NADPH + H+ (R03293, EC 1.5.1.2). Catalysed by pyrroline-5-carboxylate reductase: EY643_19085.
L-4-Hydroxyglutamate semialdehyde => L-erythro-4-Hydroxyglutamate. L-erythro-4-Hydroxyglutamate + NADH + H+ <=> L-4-Hydroxyglutamate semialdehyde + NAD+ + H2O (R05051, EC 1.2.1.88). Catalysed by RHH-type transcriptional regulator, proline utilization regulon repressor / proline dehydrogenase / delta 1-pyrroline-5-carboxylate dehydrogenase: putA.
L-erythro-4-Hydroxyglutamate => (4R)-4-Hydroxy-2-oxoglutarate. L-erythro-4-Hydroxyglutamate + 2-Oxoglutarate <=> (4R)-4-Hydroxy-2-oxoglutarate + L-Glutamate (R05052, EC 2.6.1.1). Catalysed by aspartate aminotransferase: EY643_15335.
L-erythro-4-Hydroxyglutamate => (4R)-4-Hydroxy-2-oxoglutarate. D-Aspartate + (4R)-4-Hydroxy-2-oxoglutarate <=> Oxaloacetate + L-erythro-4-Hydroxyglutamate (R05053, EC 2.6.1.21). Catalysed by D-alanine transaminase: EY643_06100.
L-1-Pyrroline-3-hydroxy-5-carboxylate => L-erythro-4-Hydroxyglutamate. L-1-Pyrroline-3-hydroxy-5-carboxylate + NAD+ + 2 H2O <=> L-erythro-4-Hydroxyglutamate + NADH + H+ (R04444, EC 1.2.1.88). Catalysed by RHH-type transcriptional regulator, proline utilization regulon repressor / proline dehydrogenase / delta 1-pyrroline-5-carboxylate dehydrogenase: putA.
L-1-Pyrroline-3-hydroxy-5-carboxylate => L-erythro-4-Hydroxyglutamate. L-1-Pyrroline-3-hydroxy-5-carboxylate + NADP+ + 2 H2O <=> L-erythro-4-Hydroxyglutamate + NADPH + H+ (R04445, EC 1.2.1.88). Catalysed by RHH-type transcriptional regulator, proline utilization regulon repressor / proline dehydrogenase / delta 1-pyrroline-5-carboxylate dehydrogenase: putA.

[Modules complete in this genome]
GABA biosynthesis, eukaryotes, putrescine => GABA (M00135)
Proline biosynthesis, glutamate => proline (M00015)
Proline degradation, proline => glutamate (M00970)
